FMN biosynthesis in Zhihengliuella halotolerans

Class: Cofactor biosynthesis. Proteins placed by automatic annotation (unreviewed entries).

Sub-pathway: FMN from riboflavin (ATP route)
Step 1 of 1: riboflavin kinase (EC 2.7.1.26); FAD synthase (EC 2.7.7.2). Genes: EV380_1471 (A0A4Q8AE95)
  riboflavin + ATP = FMN + ADP + H(+) [RHEA:14357]
  FMN + ATP + H(+) = FAD + diphosphate [RHEA:17237]
